7,8-dihydroneopterin triphosphate biosynthesis in Cynara cardunculus var. scolymus

Class: Cofactor biosynthesis. Proteins placed by automatic annotation (unreviewed entries).

Other members. Genes: Ccrd_003726 (A0A103XP23), Ccrd_017906 (A0A103Y774)
